One subsystem of BIOMASS (hanpo-GEM), a genome-scale metabolic model of Ogataea polymorpha: 3 reactions and 4 genes.

- 6-(alpha-D-glucosaminyl)-1-phosphatidyl-1D-myo-inositol + palmitoyl-CoA ⇌ 6-(alpha-D-glucosaminyl)-O-acyl-1-phosphatidyl-1D-myo-inositol + CoA in the endoplasmic reticulum. acylation of GPI inositol at 2 position, GPI-anchor assembly, step 3 (EC 2.3.-.-), encoded by Hanpo2_82690. Included by getModelFromHomology
- 6-O-[alpha-D-mannosyl-(1->4)-alpha-D-glucosaminyl]-O-acyl-1-phosphatidyl-1D-myo-inositol + phosphatidylethanolamine backbone ⇌ 6-O-{2-O-[(2-aminoethyl)phosphoryl]-alpha-D-mannosyl-(1->4)-alpha-D-glucosaminyl}-O-acyl-1-phosphatidyl-1D-myo-inositol in the endoplasmic reticulum. GPI-anchor assembly, step 6 (EC 2.-.-.-), encoded by Hanpo2_15063. Included by getModelFromHomology
- 6-O-{alpha-D-mannosyl-(1->2)-alpha-D-mannosyl-(1->6)-2-O-[(2-aminoethyl)phosphoryl]-alpha-D-mannosyl-(1->4)-alpha-D-glucosaminyl}-O-acyl-1-phosphatidyl-1D-myo-inositol + phosphatidylethanolamine backbone ⇌ 6-[6-(2-aminoethylphosphoryl)-alpha-mannosyl-(1->6)-2-(2-aminoethylphosphoryl)-alpha-mannosyl-(1->6)-alpha-2-(2-aminoethylphosphoryl)mannosyl-(1->4)-alpha-glucosaminyl]-O-acyl-1-phosphatidyl-1D-myo-inositol + diglyceride backbone in the endoplasmic reticulum. GPI-anchor assembly, step 9 (EC 2.-.-.-), encoded by Hanpo2_16207 or Hanpo2_40825. Included by getModelFromHomology

Genes: Hanpo2_82690, Hanpo2_15063, Hanpo2_16207, Hanpo2_40825

Subsystem: Glycosylphosphatidylinositol (GPI)-anchor biosynthesis